KBase model GCF_000006175.1: Amino sugar and nucleotide sugar metabolism
Organism: Methanococcus voltae A3
8 reactions and 4 genes.
The model file names no subsystems; reactions are grouped by the subsystem or pathway that their identifiers have in BiGG, VMH, KEGG or MetaCyc, so a group may be only a fragment of its pathway.

1. Acetyl-CoA:D-glucosamine-1-phosphate N-acetyltransferase (rxn03638_c0), EC 2.3.1.157
   Acetyl-CoA + D-Glucosamine1-phosphate → CoA + H+ + N-Acetyl-D-glucosamine1-phosphate  (cytosol)
   Genes: MVOL_RS01275
   KEGG R05332

2. UTP:N-acetyl-alpha-D-glucosamine-1-phosphate uridylyltransferase (rxn00293_c0), EC 2.7.7.23
   UTP + N-Acetyl-D-glucosamine1-phosphate ⇌ PPi + UDP-N-acetylglucosamine  (cytosol)
   Genes: MVOL_RS01275
   KEGG R00416

3. UDP-N-acetyl-D-glucosamine 2-epimerase (rxn00292_c0), EC 3.2.1.183, 5.1.3.14
   H2O + UDP-N-acetylglucosamine → UDP + N-Acetyl-D-mannosamine  (cytosol)
   Genes: MVOL_RS01420
   KEGG R00414

4. UDP-N-acetyl-D-glucosamine 4-epimerase (rxn00295_c0), EC 5.1.3.2, 5.1.3.7
   UDP-N-acetylglucosamine ⇌ UDP-N-acetyl-D-galactosamine  (cytosol)
   Genes: MVOL_RS01250
   KEGG R00418

5. UDP-N-acetyl-D-glucosamine 2-epimerase (rxn00297_c0), EC 5.1.3.14
   UDP-N-acetylglucosamine ⇌ UDP-N-acetyl-D-mannosamine  (cytosol)
   Genes: MVOL_RS01420
   KEGG R00420

6. Phosphoenolpyruvate:UDP-N-acetyl-D-glucosamine 1-carboxyvinyl-transferase (rxn00461_c0), EC 2.5.1.7
   UDP-N-acetylglucosamine + Phosphoenolpyruvate → Phosphate + UDP-N-acetylglucosamine enolpyruvate  (cytosol)
   KEGG R00660

7. UDP-N-acetylmuramate:NADP+ oxidoreductase (rxn02285_c0), EC 1.1.1.158, 1.3.1.98
   NADPH + H+ + UDP-N-acetylglucosamine enolpyruvate → NADP + UDP-MurNAc  (cytosol)
   KEGG R03192

8. D-Glucosamine 1-phosphate 1,6-phosphomutase (rxn01485_c0), EC 5.4.2.10
   D-Glucosamine1-phosphate ⇌ D-Glucosamine phosphate  (cytosol)
   Genes: MVOL_RS01995
   KEGG R02060

Genes: MVOL_RS01420, MVOL_RS01250, MVOL_RS01275, MVOL_RS01995